Predicted complex KRR1-RPSA2
Organism: Homo sapiens
Complex Portal accession: CPX-21963

Components:
- RPSA2 (Small ribosomal subunit protein uS2B, UniProt A0A8I5KQE6)
- KRR1 (KRR1 small subunit processome component homolog, UniProt Q13601)

hu.MAP: huMAP3_01154.1
Evidence: machine learning method evidence used in automatic assertion (ECO:0008004)